Organism: Hordeum vulgare
Source: MapMan bin assignment (PLAZA 5.0)

Genes assigned to this bin (4):
Horvu_MOREX_1H01G149100 Horvu_MOREX_2H01G104000 Horvu_MOREX_3H01G164500 Horvu_MOREX_3H01G227500

MapMan bin: Protein translocation > nucleus > nucleocytoplasmic transport > cargo receptor activities > import karyopherin (IMPA)
Identifier: 23.5.1.2.1
Parent bin: Protein translocation > nucleus > nucleocytoplasmic transport > cargo receptor activities
